Organism: Corynespora cassiicola Philippines. Proteins placed by automatic annotation (unreviewed entries).

Member: 3-hydroxyisobutyrate dehydrogenase (EC 1.1.1.31). Genes: BS50DRAFT_577977 (A0A2T2N9P8)
  3-hydroxy-2-methylpropanoate + NAD(+) = 2-methyl-3-oxopropanoate + NADH + H(+) [RHEA:17681]

Pathway: L-valine degradation (amino-acid degradation) in Corynespora cassiicola Philippines.
